Riboflavin metabolism in unclassified Flavonifractor (metagenomic species pangenome msp_1310)
Subsystem of Gut microbiome atlas model msp_1310, a genome-scale metabolic model of unclassified Flavonifractor (metagenomic species pangenome msp_1310). It holds 5 reactions.
The model file names no subsystems; reactions are grouped by the subsystem or pathway that their identifiers have in BiGG, VMH, KEGG or MetaCyc, so a group may be only a fragment of its pathway.

reaction | equation | compartment | EC | gene rule | PMID
ATP:riboflavin 5'-phosphotransferase | ATP + Riboflavin => ADP + FMN | cytosol | 2.7.1.26 | - | -
ATP:FMN adenylyltransferase | ATP + FMN => PPi + FAD | cytosol | 2.7.7.2 | - | -
2,5-Diamino-6-hydroxy-4-(5-phosphoribosylamino)-pyrimidine | H2O + H+ + 2,5-Diamino-6-(5'-phosphoribosylamino)-4-pyrimidineone => NH3 + 5-Amino-6--5-phosphoribosylaminouracil | cytosol | 3.5.4.26 | - | -
5-amino-6-(5-phosphoribitylamino)uracil:NADP+ 1'-oxidoreductase | NADPH + H+ + 5-Amino-6--5-phosphoribosylaminouracil => NADP + 5-Amino-6--5-phosphoribitylaminouracil | cytosol | 1.1.1.193 | - | -
pyrimidine phosphatase | H2O + 5-Amino-6--5-phosphoribitylaminouracil => Phosphate + H+ + 4--1-D-Ribitylamino-5-aminouracil | cytosol | 3.1.3.- | - | -